Organism: Oryza sativa ssp. japonica
Source: MapMan bin assignment (PLAZA 5.0)

Genes assigned to this bin (1):
- LOC107276199 (CCG-binding protein 1)

MapMan bin: RNA biosynthesis > RNA polymerase I-dependent transcription > CCG-interacting transcriptional regulator (CBP)
Identifier: 15.2.4
Parent bin: RNA biosynthesis > RNA polymerase I-dependent transcription
